L-homocysteine biosynthesis in Sediminibacterium ginsengisoli

Class: Amino-acid biosynthesis. Proteins placed by automatic annotation (unreviewed entries).

Sub-pathway: L-homocysteine from S-adenosyl-L-homocysteine
Step 1 of 1: adenosylhomocysteinase (EC 3.13.2.1). Genes: ahcY (SAMN04488132_11153, A0A1T4R9N0)
  S-adenosyl-L-homocysteine + H2O = L-homocysteine + adenosine [RHEA:21708]
